Pathway: Lysine degradation - Brevibacillus composti
KEGG pathway bcop00310
Organism: Brevibacillus composti (Prokaryotes > Bacteria > Bacilli > Brevibacillus)
Genes are placed on KEGG's reference pathway by orthology. The organism may not use every step.
Class: Metabolism > Amino acid metabolism

[Lysine degradation, bacteria, L-lysine => succinate (module M00956, partly present)]
1) L-Lysine => Cadaverine. Reaction R00462. No gene is listed for this step.
2) Cadaverine => 5-Aminopentanal. Cadaverine + 2-Oxoglutarate <=> 5-Aminopentanal + L-Glutamate (R12214, EC 2.6.1.82). Catalysed by putrescine aminotransferase: JD108_17670.
3) 5-Aminopentanal => 5-Aminopentanoate. Reaction R12215. No gene is listed for this step.
4) 5-Aminopentanoate <=> 5-Oxopentanoate. 5-Aminopentanoate + 2-Oxoglutarate <=> 5-Oxopentanoate + L-Glutamate (R02274, EC 2.6.1.48). Catalysed by 4-aminobutyrate aminotransferase / (S)-3-amino-2-methylpropionate transaminase / 5-aminovalerate transaminase: gabT (JD108_14050).
5) 5-Oxopentanoate <=> Glutarate. 5-Oxopentanoate + NAD+ + H2O <=> Glutarate + NADH + H+ (R02401, EC 1.2.1.20). Catalysed by succinate-semialdehyde dehydrogenase / glutarate-semialdehyde dehydrogenase: JD108_21550, JD108_07950.
6) Glutarate + 2-Oxoglutarate => (S)-2-Hydroxyglutarate + Succinate. Reaction R12216. No gene is listed for this step.
7) (S)-2-Hydroxyglutarate => 2-Oxoglutarate. (S)-2-Hydroxyglutarate + Quinone <=> 2-Oxoglutarate + Hydroquinone (R12217, EC 1.1.5.13). Catalysed by (S)-2-hydroxyglutarate dehydrogenase: lhgO (JD108_21720).

[Further reactions]
Crotonoyl-CoA => (S)-3-Hydroxybutanoyl-CoA. (S)-3-Hydroxybutanoyl-CoA <=> Crotonoyl-CoA + H2O (R03026, EC 4.2.1.17). Catalysed by enoyl-CoA hydratase: JD108_21640.
Acetoacetyl-CoA => Acetyl-CoA. 2 Acetyl-CoA <=> CoA + Acetoacetyl-CoA (R00238, EC 2.3.1.9). Catalysed by acetyl-CoA C-acetyltransferase: JD108_16065, JD108_20735, JD108_20920, JD108_21620.
Enzyme N6-(dihydrolipoyl)lysine => Enzyme N6-(lipoyl)lysine. Enzyme N6-(dihydrolipoyl)lysine + NAD+ <=> Enzyme N6-(lipoyl)lysine + NADH + H+ (R07618, EC 1.8.1.4). Catalysed by dihydrolipoyl dehydrogenase: lpdA (JD108_13015), lpdA (JD108_10560).
L-Lysine <=> (3S)-3,6-Diaminohexanoate (R00461, EC 5.4.3.2). Catalysed by lysine 2,3-aminomutase: ablA (JD108_20930).
Acetoacetate + Butanoyl-CoA => Acetoacetyl-CoA. Butanoyl-CoA + Acetoacetate <=> Butanoic acid + Acetoacetyl-CoA (R01365, EC 2.8.3.9). Catalysed by acetate CoA/acetoacetate CoA-transferase alpha subunit: JD108_14065; acetate CoA/acetoacetate CoA-transferase beta subunit: JD108_14060.
D-Lysine <=> 6-Amino-2-oxohexanoate. D-Lysine + 2-Oxo acid <=> 6-Amino-2-oxohexanoate + D-Amino acid (R02851, EC 2.6.1.21). Catalysed by D-alanine transaminase: dat (JD108_13330), dat (JD108_05765).
